A KEGG organism pathway
Organism: Nocardioides okcheonensis (Prokaryotes > Bacteria > Actinomycetota > Nocardioides)
The steps and any description are KEGG's general ones. This genome's genes are matched to them by orthology.

## Reactions
* 2-Oxo-3-hydroxy-4-phosphobutanoate <=> O-Phospho-4-hydroxy-L-threonine. O-Phospho-4-hydroxy-L-threonine + 2-Oxoglutarate <=> 2-Oxo-3-hydroxy-4-phosphobutanoate + L-Glutamate (R05085, EC 2.6.1.52). Catalysed by phosphoserine aminotransferase: serC (LN652_10160).
* Pyridoxine phosphate => Pyridoxal phosphate. Pyridoxine phosphate + Oxygen <=> Hydrogen peroxide + Pyridoxal phosphate (R00278, EC 1.4.3.5). Catalysed by pyridoxamine 5'-phosphate oxidase: pdxH (LN652_10130).
* D-Ribose 5-phosphate + D-Glyceraldehyde 3-phosphate + L-Glutamine => Pyridoxal phosphate. D-Ribose 5-phosphate + D-Glyceraldehyde 3-phosphate + L-Glutamine <=> Pyridoxal phosphate + L-Glutamate + 3 H2O + Orthophosphate (R10089, EC 4.3.3.6). Catalysed by pyridoxal 5'-phosphate synthase pdxS subunit: pdxS (LN652_04595); pyridoxal 5'-phosphate synthase pdxT subunit: pdxT (LN652_04590).
* O-Phospho-4-hydroxy-L-threonine => 4-Hydroxy-L-threonine. O-Phospho-4-hydroxy-L-threonine + H2O <=> 4-Hydroxy-L-threonine + Orthophosphate (R05086, EC 4.2.3.1). Catalysed by threonine synthase: thrC (LN652_16970), thrC (LN652_19985).
* Pyridoxal => Pyridoxal phosphate. ATP + Pyridoxal <=> ADP + Pyridoxal phosphate (R00174, EC 2.7.1.35). Catalysed by pyridoxine kinase: pdxY (LN652_16900).
* Pyridoxine <=> Pyridoxal. Pyridoxine + Oxygen <=> Pyridoxal + Hydrogen peroxide (R01711, EC 1.4.3.5). Catalysed by pyridoxamine 5'-phosphate oxidase: pdxH.
* Pyridoxine => Pyridoxine phosphate. ATP + Pyridoxine <=> ADP + Pyridoxine phosphate (R01909, EC 2.7.1.35). Catalysed by pyridoxine kinase: pdxY.
* Pyridoxamine phosphate => Pyridoxal phosphate. Pyridoxamine phosphate + H2O + Oxygen <=> Pyridoxal phosphate + Ammonia + Hydrogen peroxide (R00277, EC 1.4.3.5). Catalysed by pyridoxamine 5'-phosphate oxidase: pdxH.
* Pyridoxamine <=> Pyridoxal. Pyridoxamine + H2O + Oxygen <=> Pyridoxal + Ammonia + Hydrogen peroxide (R01710, EC 1.4.3.5). Catalysed by pyridoxamine 5'-phosphate oxidase: pdxH.
* Pyridoxamine => Pyridoxamine phosphate. ATP + Pyridoxamine <=> ADP + Pyridoxamine phosphate (R02493, EC 2.7.1.35). Catalysed by pyridoxine kinase: pdxY.

This pathway is Vitamin B6 metabolism - Nocardioides okcheonensis.
KEGG pathway noq00750
Class: Metabolism > Metabolism of cofactors and vitamins

## Modules complete in this genome
* Pyridoxal phosphate biosynthesis, R5P + glyceraldehyde-3P + glutamine => pyridoxal-P (M00916)
